NAD(+) biosynthesis in Succinivibrio dextrinosolvens DSM 3072

Class: Cofactor biosynthesis. Proteins placed by automatic annotation (unreviewed entries).

Sub-pathway: iminoaspartate from L-aspartate (oxidase route)
Step 1 of 1: L-aspartate oxidase (EC 1.4.3.16). Genes: SAMN02745213_01438 (A0A1T4VGZ4)
  L-aspartate + O2 = iminosuccinate + H2O2 [RHEA:25876]

Sub-pathway: nicotinate D-ribonucleotide from nicotinate
Step 1 of 1: nicotinate phosphoribosyltransferase (EC 6.3.4.21). Genes: pncB (SAMN02745213_00962, A0A1T4V7B4)
  5-phospho-alpha-D-ribose 1-diphosphate + nicotinate + ATP + H2O = nicotinate beta-D-ribonucleotide + ADP + phosphate + diphosphate [RHEA:36163]

Sub-pathway: quinolinate from iminoaspartate
Step 1 of 1: quinolinate synthase (EC 2.5.1.72). Genes: SAMN02745213_01810 (A0A1T4VN63)
  iminosuccinate + dihydroxyacetone phosphate = quinolinate + phosphate + 2 H2O + H(+) [RHEA:25888]

Sub-pathway: nicotinate D-ribonucleotide from quinolinate
Step 1 of 1: nicotinate-nucleotide diphosphorylase (carboxylating) (EC 2.4.2.19). Genes: SAMN02745213_01468 (A0A1T4VG62)
  nicotinate beta-D-ribonucleotide + CO2 + diphosphate = quinolinate + 5-phospho-alpha-D-ribose 1-diphosphate + 2 H(+) [RHEA:12733]

Sub-pathway: deamido-NAD(+) from nicotinate D-ribonucleotide
Step 1 of 1: nicotinate-nucleotide adenylyltransferase (EC 2.7.7.18). Genes: nadD (SAMN02745213_00415, A0A1T4V072)
  nicotinate beta-D-ribonucleotide + ATP + H(+) = deamido-NAD(+) + diphosphate [RHEA:22860]

Sub-pathway: NAD(+) from deamido-NAD(+) (L-Gln route)
Step 1 of 1: NAD(+) synthase (glutamine-hydrolyzing) (EC 6.3.5.1). Genes: SAMN02745213_01706 (A0A1T4VLI8)
  deamido-NAD(+) + L-glutamine + ATP + H2O = L-glutamate + AMP + diphosphate + NAD(+) + H(+) [RHEA:24384]
